Bacterial secretion system - Rahnella bonaserana
KEGG pathway rbon03070
Organism: Rahnella bonaserana (Prokaryotes > Bacteria > Enterobacteria > Rahnella)
Projected from a reference pathway through KEGG orthologs, so not all of it need apply to this organism.
Class: Environmental Information Processing > Membrane transport

Gram-negative bacteria secrete a wide range of proteins whose functions include biogenesis of organelles, such as pilli and flagella, nutrient acquisition, virulence, and efflux of drugs and other toxins. Six distinct secretion systems have been shown to mediate protein export through the inner and outer membranes of Gram-negative bacteria. These pathways are highly conserved throughout the Gram-negative bacterial species. In Gram-positive bacteria, secreted proteins are commonly translocated across the single membrane by the Sec pathway or the two-arginine (Tat) pathway.

Genes:
tolC (QNM34_02820): outer membrane channel protein TolC [K12340]
gspD (QNM34_01515): type II secretion system secretin GspD [K02453]
gspC (QNM34_01520): type II secretion system protein GspC [K02452]
gspF (QNM34_01505): type II secretion system inner membrane protein GspF [K02455]
gspG (QNM34_01500): type II secretion system major pseudopilin GspG [K02456]
gspH (QNM34_01495): type II secretion system minor pseudopilin GspH [K02457]
gspI (QNM34_01490): type II secretion system minor pseudopilin GspI [K02458]
gspJ (QNM34_01485): type II secretion system minor pseudopilin GspJ [K02459]
gspK (QNM34_01480): type II secretion system minor pseudopilin GspK [K02460]
gspL (QNM34_01475): type II secretion system protein GspL [K02461]
gspM (QNM34_01470): type II secretion system protein GspM [K02462]
gspE (QNM34_01510): type II secretion system ATPase GspE [K02454; EC 7.4.2.8]
QNM34_01465: A24 family peptidase [K02464; EC 3.4.23.43, 2.1.1.-]
secD (QNM34_17405): protein translocase subunit SecD [K03072]
secF (QNM34_17400): protein translocase subunit SecF [K03074]
secE (QNM34_21005): preprotein translocase subunit SecE [K03073]
secG (QNM34_02285): preprotein translocase subunit SecG [K03075]
yajC (QNM34_17410): preprotein translocase subunit YajC [K03210]
yidC (QNM34_22575): membrane protein insertase YidC [K03217]
secA (QNM34_18915): preprotein translocase subunit SecA [K03070; EC 7.4.2.8]
secM (QNM34_18920): secA translation cis-regulator SecM [K13301]
ftsY (QNM34_21370): signal recognition particle-docking protein FtsY [K03110]
secB (QNM34_22030): protein-export chaperone SecB [K03071]
ffh (QNM34_03505): signal recognition particle protein [K03106; EC 3.6.5.4]
tatA (QNM34_21150): Sec-independent protein translocase subunit TatA [K03116]
tatB (QNM34_21145): Sec-independent protein translocase protein TatB [K03117]
tatC (QNM34_21140): Sec-independent protein translocase subunit TatC [K03118]
tatA (QNM34_16570): Sec-independent protein translocase subunit TatA [K03425]
QNM34_13640: lytic transglycosylase domain-containing protein [K03194]
QNM34_13645: TrbC/VirB2 family protein [K03197]
QNM34_13655: type IV secretion system protein [K03200]
virB9 (QNM34_13680): P-type conjugative transfer protein VirB9 [K03204]
QNM34_13665: type IV secretion system protein [K03201]
QNM34_13675: type IV secretion system protein [K03203]
QNM34_13685: TrbI/VirB10 family protein [K03195]
QNM34_13650: VirB3 family type IV secretion system protein [K03199; EC 7.4.2.8]
virB11 (QNM34_13690): P-type DNA transfer ATPase VirB11 [K03196; EC 7.4.2.8]
vgrG (QNM34_00555): type VI secretion system tip protein VgrG [K11904]
vgrG (QNM34_10130): type VI secretion system tip protein VgrG [K11904]
tssI (QNM34_10880): type VI secretion system tip protein TssI/VgrG [K11904]
vgrG (QNM34_12170): type VI secretion system tip protein VgrG [K11904]
vgrG (QNM34_19670): type VI secretion system tip protein VgrG [K11904]
tssD (QNM34_01310): type VI secretion system tube protein TssD [K11903]
tssD (QNM34_02530): type VI secretion system tube protein TssD [K11903]
QNM34_02705: Hcp family type VI secretion system effector [K11903]
tssD (QNM34_04015): type VI secretion system tube protein TssD [K11903]
QNM34_04040: Hcp family type VI secretion system effector [K11903]
tssD (QNM34_04970): type VI secretion system tube protein TssD [K11903]
tssD (QNM34_08475): type VI secretion system tube protein TssD [K11903]
QNM34_08880: Hcp family type VI secretion system effector [K11903]
hcp (QNM34_10140): type VI secretion system effector Hcp [K11903]
QNM34_10900: type VI secretion system tube protein Hcp [K11903]
QNM34_11745: Hcp family type VI secretion system effector [K11903]
tssD (QNM34_12720): type VI secretion system tube protein TssD [K11903]
QNM34_15485: Hcp family type VI secretion system effector [K11903]
tssD (QNM34_18120): type VI secretion system tube protein TssD [K11903]
tssJ (QNM34_10015): type VI secretion system lipoprotein TssJ [K11906]
tssJ (QNM34_19700): type VI secretion system lipoprotein TssJ [K11906]
QNM34_10030: ImcF-related family protein [K11891]
QNM34_10845: type VI secretion protein IcmF/TssM N-terminal domain-containing protein [K11891]
QNM34_19695: ImcF-related family protein [K11891]
tssL (QNM34_10150): type VI secretion system protein TssL, short form [K11892]
QNM34_10850: DotU family type IV/VI secretion system protein [K11892]
tssH (QNM34_10135): type VI secretion system ATPase TssH [K11907]
tssH (QNM34_10840): type VI secretion system ATPase TssH [K11907]
